A KEGG organism pathway
Organism: Candida dubliniensis (Eukaryotes > Fungi > Ascomycetes > Pichiomycetes)
Projected from a reference pathway through KEGG orthologs, so not all of it need apply to this organism.

Reactions
L-Aspartate => 4-Phospho-L-aspartate. ATP + L-Aspartate <=> ADP + 4-Phospho-L-aspartate (R00480, EC 2.7.2.4). Catalysed by aspartate kinase: CD36_45140.
Sulfate => Adenylyl sulfate. ATP + Sulfate <=> Diphosphate + Adenylyl sulfate (R00529, EC 2.7.7.4). Catalysed by sulfate adenylyltransferase: CD36_12860.

Other genes on the map
CD36_17220: aspartate-semialdehyde dehydrogenase, putative [K00133; EC 1.2.1.11]

Name of this pathway: Monobactam biosynthesis - Candida dubliniensis
KEGG pathway cdu00261
Class: Metabolism > Biosynthesis of other secondary metabolites
